Clearance of seratonin

Organism: Schizosaccharomyces pombe
Source: Reactome R-SPO-380615

Inferred computationally, by protein orthology, from the curated human pathway; names of forms and residue numbers follow that pathway's proteins.

Part of: Neurotransmitter clearance
Contains the pathways:
- Metabolism of serotonin

Members (sub-pathways included) (1): SPAC9E9.09c